Organism: Catharanthus roseus
Source: CroseusCyc enzyme list, placed on PMN pathways by enzyme name (computationally predicted pathway/genome database)

Steps:
1. NADPH + H2O => (S)-NADPHX (spontaneous)
   follows step 2
2. ATP + (S)-NADPHX => NADPH + ADP + phosphate + H+ (EC 4.2.1.93)
   enzyme: ATP-dependent NADPH-hydrate dehydratase, encoded by CRO_118065
   follows step 4
3. NADPH + H2O => (R)-NADPHX (spontaneous)
4. (R)-NADPHX => (S)-NADPHX (EC 5.1.99.6)
   enzyme: NADPHX epimerase, encoded by CRO_102332

Genes (2): CRO_118065, CRO_102332

Pathway name: NADPH repair (eukaryotes)

Identifier: PWY-8137
Pathway class: Generation of Precursor Metabolites and Energy
Expected taxonomic range: Eukaryota
References: PMID 21994945

Summary (from the reference record of this pathway):
NADPHX is a hydrated form of NADPH, where the hydroxyl group is attached at position 6 of the nicotinamide moiety. NAD(P)H spontaneously hydrates to both the (6S)- and (6R)- isomers. NADHX and NADPHX are inhibitors of several dehydrogenases [PMID 9851831] and it is thus important to eliminate them. This is achieved in eukaryotes by the combined action of two enzymes: EC 4.2.1.93, converts (S)-NADPHX back to NADPH at the expense of ATP. Since both (S)-NADPHX and (R)-NADPHX are formed, but the dehydratase can only dehydrate the S-form, a second enzyme, EC 5.1.99.6, epimerizes the R form to a 60:40 ratio of S/R forms [PMID 21994945]. In prokaryotes the two activities are catalyzed by a single bifunctional enzyme. The dehydratase activity of the prokaryotic enzyme is ADP-dependent, unlike the ATP-dependent eukaryotic enzyme [PMID 21994945] (see NADPH repair (prokaryotes)).
